Organism: Neomicrococcus aestuarii. Proteins placed by automatic annotation (unreviewed entries).

Sub-pathway: (S)-lactate from pyruvate
Step 1 of 1: L-lactate dehydrogenase (EC 1.1.1.27). Genes: BHE16_10285 (A0A1L2ZPK0)
  (S)-lactate + NAD(+) = pyruvate + NADH + H(+) [RHEA:23444]

Pathway: pyruvate fermentation to lactate (fermentation) in Neomicrococcus aestuarii.
